AGORA2 Anaeroglobus geminatus F0357, a genome-scale metabolic model of Anaeroglobus geminatus F0357: subsystems with one or two reactions

Carbon fixation pathways in prokaryotes
- 3-hydroxypropanoyl-CoA(4-) <-> H2O + acryloyl-CoA(4-) in the cytosol. 3-Hydroxypropionyl-CoA hydro-lyase, encoded by HMPREF0080_RS03220.

Pentose and glucuronate interconversions
- D-ribulose 5-phosphate(2-) <-> D-Arabinose 5-phosphate in the cytosol. arabinose-5-phosphate isomerase (EC 5.3.1.13), encoded by HMPREF0080_RS01645.
- L-arabinitol + NADP+ <-> L-arabinose + H+ + NADPH in the cytosol. L-arabinitol:NADP oxidoreductase (EC 1.1.1.21), encoded by HMPREF0080_RS00680.

Biotin metabolism
- Holocarboxylase (biotin covalent bound to Lys residue of apoC) + ATP + Bicarbonate -> ADP + Carboxybiotin-carboxyl-carrier protein + H+ + phosphate in the cytosol. biotin-carboxyl-carrier-protein:carbon-dioxide ligase (ADP-forming), encoded by unknown gene and HMPREF0080_RS03595 and unknown genes.
- S-Adenosyl-L-methionine + Dethiobiotin + Sulfur -> Biotin + 5-Deoxyadenosine + H+ + L-methionine in the cytosol. Biotin synthase (EC 2.8.1.6), encoded by HMPREF0080_RS08025.

Aminobenzoate degradation
- Benzamide + H2O -> benzoate + Ammonium in the cytosol. Acylamide aminohydrolase (EC 3.5.1.4), encoded by HMPREF0080_RS07755.

Transport, extracellular
- Benzamide [extracellular space] <-> Benzamide [periplasm]. Benzamide diffusion extracellular to periplasm, no gene assigned.

Benzoate degradation
- 2-Carboxy-2,5-dihydro-5-oxofuran-2-acetate + H+ -> 5-Oxo-4,5-dihydrofuran-2-acetate + CO2 in the cytosol. 4-carboxymuconolactone decarboxylase (EC 4.1.1.44), encoded by HMPREF0080_RS02340 or HMPREF0080_RS08465.

Heme synthesis
- Coproporphyrinogen III + 2 H+ + O2 -> 2 CO2 + 2 H2O + Protoporphyrinogen IX in the cytosol. Coproporphyrinogen Oxidase (O2 Required) (EC 1.3.3.3), encoded by HMPREF0080_RS01195.

Nucleotide sugar metabolism
- dTTP + D-Glucose 1-phosphate + H+ -> dTDP-glucose(2-) + Diphosphate in the cytosol. Glucose-1-Phosphate Thymidylyltransferase (EC 2.7.7.24), no gene assigned.
- dTDP-glucose(2-) -> dTDP-4-dehydro-6-deoxy-alpha-D-glucose(2-) + H2O in the cytosol. DTDPglucose 4, 6-Dehydratase (EC 4.2.1.46), no gene assigned.

tRNA Charging
- ATP + L-glutamate + tRNA (Glu) -> AMP + L-Glutamyl-tRNA(Glu) + Diphosphate in the cytosol. Glutamyl-tRNA synthetase (EC 6.1.1.17), encoded by HMPREF0080_RS07660.

Miscellaneous
- CO2 + H2O <-> H+ + Bicarbonate in the cytosol. Carboxylic Acid Dissociation (EC 4.2.1.1), no gene assigned.

Squalene and cholesterol synthesis
- Isopentenyl diphosphate <-> Dimethylallyl diphosphate in the cytosol. Isopentenyl-Diphosphate D-Isomerase (EC 5.3.3.2), no gene assigned.

Oxidative phosphorylation
- H2O + Diphosphate -> H+ + 2 phosphate in the cytosol. Inorganic Diphosphatase (EC 3.6.1.1), encoded by HMPREF0080_RS04130.

Lipoate metabolism
- ATP + Lipoate <-> lipoyl-AMP(1-) + Diphosphate in the cytosol. RE1944 (EC 2.3.1.65), encoded by HMPREF0080_RS03380.

Selenoamino acid metabolism
- ATP + H2O + Selenide -> AMP + phosphate + Selenophosphate in the cytosol. Selenophosphate Synthase (EC 2.7.9.3), encoded by HMPREF0080_RS07215.

Naphthalene degradation
- Naphthyl-2-methyl-succinic acid + Succinyl-CoA <-> Naphthyl-2-methyl-succinyl-CoA + Succinate in the cytosol. Acetyl-CoA:acetoacetyl-CoA transferase, alpha subunit (EC 2.8.3.8) (EC 2.8.3.-), encoded by unknown gene and HMPREF0080_RS03875.

ROS detoxification
- 2 H+ + 2 superoxide -> Hydrogen peroxide + O2 in the cytosol. Superoxide Dismutase (EC 1.15.1.1), encoded by HMPREF0080_RS01040.

Sulfur metabolism
- H+ + NADPH + Oxidized thioredoxin -> NADP+ + Reduced thioredoxin in the cytosol. Thioredoxin Reductase (NADPH) (EC 1.6.4.5, 1.8.1.9), no gene assigned.